FMN biosynthesis in Marisediminicola antarctica

Class: Cofactor biosynthesis. Proteins placed by automatic annotation (unreviewed entries).

Sub-pathway: FMN from riboflavin (ATP route)
Step 1 of 1: riboflavin kinase (EC 2.7.1.26); FAD synthase (EC 2.7.7.2). Genes: BHD05_08705 (A0A7L5AN39)
  riboflavin + ATP = FMN + ADP + H(+) [RHEA:14357]
  FMN + ATP + H(+) = FAD + diphosphate [RHEA:17237]
